Organism: Pisum sativum
Source: MapMan bin assignment (PLAZA 5.0)

Genes assigned to this bin (3):
- Psat0s305g0120
- Psat7g242800
- Psat3g119000

MapMan bin: Protein modification > phosphorylation > TKL protein kinase superfamily > receptor-like protein kinase (RLCK-II)
Identifier: 18.4.1.33
Parent bin: Protein modification > phosphorylation > TKL protein kinase superfamily
